Organism: Solanum lycopersicum
Source: MapMan bin assignment (PLAZA 5.0)

Genes assigned to this bin (2):
- LOC101247600 (inositol polyphosphate multikinase beta)
- LOC101253363 (inositol polyphosphate multikinase alpha)

MapMan bin: Multi-process regulation > phosphatidylinositol and inositol phosphate system > biosynthesis > inositol phosphate kinase activities > inositol polyphosphate multikinase (IPK2)
Identifier: 27.5.1.5.2
Parent bin: Multi-process regulation > phosphatidylinositol and inositol phosphate system > biosynthesis > inositol phosphate kinase activities
